Protein homeostasis > proteolysis > metallopeptidase activities > aminopeptidase activities > M18-class aspartyl aminopeptidase (DAP)
Carica papaya, MapMan bin assignment (PLAZA 5.0)

Identifier: 19.4.5.6.4
Parent bin: Protein homeostasis > proteolysis > metallopeptidase activities > aminopeptidase activities

Genes assigned to this bin (2):
- Cpa.g.sc13.149
- Cpa.g.sc183.8
